A KEGG organism pathway
Organism: Sporosarcina trichiuri (Prokaryotes > Bacteria > Bacilli > Sporosarcina)
Projected from a reference pathway through KEGG orthologs, so not all of it need apply to this organism.
Only part of this genome's gene assignments is listed here.

Reaction sequence 1 (genes listed for only part of it)
Step 1: D-Glyceraldehyde 3-phosphate + Pyruvate <=> 1-Deoxy-D-xylulose 5-phosphate. Pyruvate + D-Glyceraldehyde 3-phosphate <=> 1-Deoxy-D-xylulose 5-phosphate + CO2 (R05636, EC 2.2.1.7). Catalysed by 1-deoxy-D-xylulose-5-phosphate synthase: dxs (QWT68_05455).
Step 2: 1-Deoxy-D-xylulose 5-phosphate => 2-C-Methyl-D-erythritol 4-phosphate. Reaction R05688.
Step 3: 2-C-Methyl-D-erythritol 4-phosphate => 4-(Cytidine 5'-diphospho)-2-C-methyl-D-erythritol. 2-C-Methyl-D-erythritol 4-phosphate + CTP <=> 4-(Cytidine 5'-diphospho)-2-C-methyl-D-erythritol + Diphosphate (R05633, EC 2.7.7.60). Catalysed by 2-C-methyl-D-erythritol 4-phosphate cytidylyltransferase: ispD (QWT68_13170).
Step 4: 4-(Cytidine 5'-diphospho)-2-C-methyl-D-erythritol => 2-Phospho-4-(cytidine 5'-diphospho)-2-C-methyl-D-erythritol. 4-(Cytidine 5'-diphospho)-2-C-methyl-D-erythritol + ATP <=> 2-Phospho-4-(cytidine 5'-diphospho)-2-C-methyl-D-erythritol + ADP (R05634, EC 2.7.1.148). Catalysed by 4-diphosphocytidyl-2-C-methyl-D-erythritol kinase: ispE (QWT68_11805).
Step 5: 2-Phospho-4-(cytidine 5'-diphospho)-2-C-methyl-D-erythritol => 2-C-Methyl-D-erythritol 2,4-cyclodiphosphate. 2-Phospho-4-(cytidine 5'-diphospho)-2-C-methyl-D-erythritol <=> 2-C-Methyl-D-erythritol 2,4-cyclodiphosphate + CMP (R05637, EC 4.6.1.12). Catalysed by 2-C-methyl-D-erythritol 2,4-cyclodiphosphate synthase: ispF (QWT68_13175).
Step 6: 2-C-Methyl-D-erythritol 2,4-cyclodiphosphate => 1-Hydroxy-2-methyl-2-butenyl 4-diphosphate. 2-C-Methyl-D-erythritol 2,4-cyclodiphosphate + 2 Reduced ferredoxin <=> 1-Hydroxy-2-methyl-2-butenyl 4-diphosphate + H2O + 2 Oxidized ferredoxin (R08689, EC 1.17.7.1). Catalysed by (E)-4-hydroxy-3-methylbut-2-enyl-diphosphate synthase: ispG (QWT68_05695). Alternatively: 1-Hydroxy-2-methyl-2-butenyl 4-diphosphate + H2O + Oxidized flavodoxin <=> 2-C-Methyl-D-erythritol 2,4-cyclodiphosphate + Reduced flavodoxin (R10859, EC 1.17.7.3). Catalysed by (E)-4-hydroxy-3-methylbut-2-enyl-diphosphate synthase: ispG.
Step 7: 1-Hydroxy-2-methyl-2-butenyl 4-diphosphate => Isopentenyl diphosphate. Reaction R05884.
Step 8: Isopentenyl diphosphate <=> Dimethylallyl diphosphate. Reaction R01123.

Further reactions
- trans,trans-Farnesyl diphosphate => all-trans-Heptaprenyl diphosphate. trans,trans-Farnesyl diphosphate + 4 Isopentenyl diphosphate <=> all-trans-Heptaprenyl diphosphate + 4 Diphosphate (R09247, EC 2.5.1.30). Catalysed by heptaprenyl diphosphate synthase component 1: QWT68_06335.

This pathway is Terpenoid backbone biosynthesis - Sporosarcina trichiuri.
KEGG pathway strb00900
Class: Metabolism > Metabolism of terpenoids and polyketides
